Protein modification > phosphorylation > protein kinase (NEK)
Glycine max, MapMan bin assignment (PLAZA 5.0)

Identifier: 18.4.14
Parent bin: Protein modification > phosphorylation

Genes assigned to this bin (16):
- LOC100777214 (serine/threonine-protein kinase Nek6)
- LOC100780141 (serine/threonine-protein kinase Nek3)
- LOC100784761 (serine/threonine-protein kinase Nek5)
- LOC100787166 (serine/threonine-protein kinase Nek4)
- LOC100788588 (serine/threonine-protein kinase Nek2)
- LOC100792678 (serine/threonine-protein kinase Nek4)
- LOC100793379 (serine/threonine-protein kinase Nek6)
- LOC100796019 (serine/threonine-protein kinase Nek2)
- LOC100796515 (serine/threonine-protein kinase Nek2)
- LOC100796658 (serine/threonine-protein kinase Nek7)
- LOC100804898 (serine/threonine-protein kinase Nek2)
- LOC100805201 (serine/threonine-protein kinase Nek4)
- LOC100810347 (serine/threonine-protein kinase Nek2)
- LOC100818558 (serine/threonine-protein kinase Nek7)
- LOC100818747 (serine/threonine-protein kinase Nek5)
- LOC100818943 (serine/threonine-protein kinase Nek5)
